Organism: Subsaximicrobium wynnwilliamsii. Proteins placed by automatic annotation (unreviewed entries).

Sub-pathway: (S)-tetrahydrodipicolinate from L-aspartate
Step 1 of 4: aspartate kinase (EC 2.7.2.4). Genes: ESY86_18785 (A0A5C6ZC10)
  L-aspartate + ATP = 4-phospho-L-aspartate + ADP [RHEA:23776]
Step 1 of 4: aspartate kinase (EC 2.7.2.4); homoserine dehydrogenase (EC 1.1.1.3). Genes: thrA (ESY86_01480, A0A5C6ZPR9)
  L-aspartate + ATP = 4-phospho-L-aspartate + ADP [RHEA:23776]
  L-homoserine + NAD(+) = L-aspartate 4-semialdehyde + NADH + H(+) [RHEA:15757]
  L-homoserine + NADP(+) = L-aspartate 4-semialdehyde + NADPH + H(+) [RHEA:15761]
Step 2 of 4: aspartate-semialdehyde dehydrogenase (EC 1.2.1.11). Genes: asd (ESY86_18230, A0A5C6ZBF9)
  L-aspartate 4-semialdehyde + phosphate + NADP(+) = 4-phospho-L-aspartate + NADPH + H(+) [RHEA:24284]
Step 3 of 4: 4-hydroxy-tetrahydrodipicolinate synthase (EC 4.3.3.7). Genes: dapA (ESY86_01060, A0A5C6ZP14)
  L-aspartate 4-semialdehyde + pyruvate = (2S,4S)-4-hydroxy-2,3,4,5-tetrahydrodipicolinate + H2O + H(+) [RHEA:34171]

Sub-pathway: DL-2,6-diaminopimelate from LL-2,6-diaminopimelate
Step 1 of 1: diaminopimelate epimerase (EC 5.1.1.7). Genes: dapF (ESY86_11050, A0A5C6ZHX0)
  (2S,6S)-2,6-diaminopimelate = meso-2,6-diaminopimelate [RHEA:15393]

Sub-pathway: L-lysine from DL-2,6-diaminopimelate
Step 1 of 1: diaminopimelate decarboxylase (EC 4.1.1.20). Genes: lysA (ESY86_17680, A0A5C6ZDJ6)
  meso-2,6-diaminopimelate + H(+) = L-lysine + CO2 [RHEA:15101]

Pathway: L-lysine biosynthesis via DAP pathway (amino-acid biosynthesis) in Subsaximicrobium wynnwilliamsii.
